# Amino acid metabolism > biosynthesis > serine family > non-photorespiratory serine > phosphoserine phosphatase

Organism: Triticum turgidum
Source: MapMan bin assignment (PLAZA 5.0)

Genes assigned to this bin (3):
- TRITD7Av1G054040
- TRITD7Bv1G029200
- TRITD2Av1G043580

Identifier: 4.1.4.1.3
Parent bin: Amino acid metabolism > biosynthesis > serine family > non-photorespiratory serine
